# Glutamate decarboxylase 1 (Glutamate decarboxylase, Gad1, UniProt Q9VZI7)

Organism: Drosophila melanogaster
EC: 4.1.1.15
Copies in the complex: 2

## Function
Catalyzes the production of GABA.

## Reactions catalysed
L-Aspartic acid => β-Alanine + Carbon dioxide
L-Glutamic acid => γ-Aminobutyric acid + Carbon dioxide
3-Sulfinoalanine => Hypotaurine + Carbon dioxide
Cysteic acid => Taurine + Carbon dioxide
L-Cysteate => Taurine